Hormone signaling, transport, and metabolism

Organism: Juglans regia
Source: Plant Reactome R-JRE-2744341

Inferred computationally, by protein orthology, from the curated rice pathway; names of forms and residue numbers follow that pathway's proteins.

Parent pathway: Metabolism and regulation
Contains the pathways:
- Strigolactone biosynthesis (followed by: Strigolactone signaling)
- Strigolactone signaling
- IAA biosynthesis I
- IAA biosynthesis II
- IAA biosynthesis VI (via indole-3-acetamide)
- Brassinosteroid biosynthesis II
- Trans-zeatin biosynthesis
- Cytokinins 7-N-glucoside biosynthesis
- Cytokinins 9-N-glucoside biosynthesis
- Cytokinins-O-glucoside biosynthesis
- Jasmonic acid biosynthesis
- Jasmonic acid signaling
- GA12 biosynthesis
- Gibberellin biosynthesis I (non C-3, non C-13 hydroxylation)
- Gibberellin biosynthesis II (early C-3 hydroxylation)
- Gibberellin biosynthesis III (early C-13 hydroxylation)
- ABA biosynthesis and mediated signaling
- Abscisic acid homeostasis
- Ethylene biosynthesis and signaling
- Brassinosteroid signaling
- Gibberellin signaling
- Salicylic acid signaling
- Auxin signalling
- Auxin transport

Genes (sub-pathways included) (463): Jr01_01660, Jr01_07050, Jr01_07230, Jr01_10270, Jr01_10280, Jr01_27270, Jr01_32910, Jr01_32920, Jr01_32930, Jr01_32940, Jr01_32950, Jr01_32960, Jr01_32970, Jr02_02310, Jr02_02320, Jr02_02850, Jr02_03970, Jr02_04920, Jr02_04930, Jr02_08450, Jr02_08460, Jr02_12550, Jr02_12560, Jr02_23580, Jr02_23590, Jr03_05860, Jr03_05870, Jr03_14060, Jr03_14080, Jr03_14620, Jr03_14630, Jr03_14640, Jr03_14650, Jr03_20560, Jr03_25160, Jr04_11370, Jr04_15630, Jr04_17000, Jr04_17010, Jr04_17900, Jr04_17910, Jr04_17920, Jr04_18010, Jr04_18020, Jr04_18030, Jr05_01070, Jr05_01080, Jr05_01090, Jr05_01100, Jr05_01110, Jr05_01120, Jr05_01130, Jr05_01450, Jr05_01940, Jr06_00010, Jr06_00020, Jr06_10050, Jr06_11240, Jr06_11250, Jr06_11260, Jr06_14760, Jr06_14770, Jr06_14780, Jr06_14790, Jr06_16580, Jr07_02390, Jr07_08150, Jr07_08330, Jr07_22310, Jr07_23490, Jr07_28170, Jr07_28180, Jr07_28490, Jr07_31820, Jr08_00880, Jr08_00890, Jr08_05030, Jr08_05040, Jr08_10110, Jr08_10290, Jr08_12950, Jr08_12960, Jr08_20790, Jr08_22040, Jr08_22960, Jr09_03790, Jr09_03850, Jr09_11560, Jr09_11570, Jr09_13050, Jr09_13060, Jr10_00820, Jr10_00830, Jr10_00840, Jr10_02420, Jr10_02430, Jr10_05140, Jr10_07110, Jr10_07120, Jr10_13590, Jr10_17060, Jr10_17070, Jr10_18100, Jr10_20320, Jr10_20680, Jr10_20690, Jr10_23740, Jr10_23750, Jr10_24450, Jr10_24460, Jr10_24780, Jr10_24790, Jr10_24800, Jr11_00050, Jr11_00060, Jr11_00080, Jr11_00090, Jr11_02380, Jr11_02390, Jr11_03710, Jr11_03720, Jr11_10010, Jr11_10020, Jr11_13360, Jr11_13500, Jr11_17620, Jr11_20160, Jr11_20170, Jr11_22710, Jr11_29730, Jr11_29740, Jr11_29750, Jr12_01290, Jr12_01300, Jr12_01310, Jr12_01320, Jr12_01330, Jr12_02600, Jr12_07260, Jr12_17520, Jr12_17530, Jr12_17630, Jr12_17640, Jr12_17650, Jr12_17660, Jr12_18070, Jr12_18080, Jr12_18910, Jr12_20250, Jr12_23550, Jr13_01680, Jr13_01690, Jr13_10460, Jr13_10470, Jr13_10480, Jr13_10490, Jr13_11570, Jr13_11580, Jr13_11590, Jr13_27780, Jr13_27790, Jr14_05510, Jr14_10160, Jr14_10170, Jr14_15890, Jr14_16730, Jr14_16740, Jr14_16750, Jr14_20260, Jr14_20290, Jr15_00130, Jr15_00140, Jr15_03240, Jr15_08990, Jr15_09000, Jr15_09010, Jr15_09020, Jr15_09030, Jr15_09040, Jr16_03100, Jr16_03110, Jr16_05350, Jr16_05360, Jr16_05370, Jr16_07940, Jr16_14740, LOC108979082, LOC108979107, LOC108979363, LOC108979513, LOC108979647, LOC108979915, LOC108980163, LOC108980352, LOC108980469, LOC108981063, LOC108981076, LOC108981227, LOC108981323, LOC108981346, LOC108981459, LOC108981756, LOC108981999, LOC108982026, LOC108982294, LOC108982764, LOC108982894, LOC108982914, LOC108983205, LOC108983237, LOC108983349, LOC108983397, LOC108983403, LOC108983523, LOC108983530, LOC108983957, LOC108984090, LOC108984284, LOC108984412, LOC108984484, LOC108984588, LOC108984657, LOC108985002, LOC108985056, LOC108985109, LOC108985183, LOC108985239, LOC108985474, LOC108985859, LOC108985999, LOC108986000, LOC108986004, LOC108986006, LOC108986228, LOC108986368, LOC108986541, LOC108986652, LOC108986756, LOC108986911, LOC108986919, LOC108987005, LOC108987045, LOC108987060, LOC108987084, LOC108987251, LOC108987266, LOC108987508, LOC108987745, LOC108987791, LOC108987941, LOC108987958, LOC108988028, LOC108988615, LOC108988660, LOC108988695, LOC108988790, LOC108988903, LOC108989033, LOC108989164, LOC108989214, LOC108989275, LOC108989320, LOC108989495, LOC108989567, LOC108989581, LOC108989582, LOC108989599, LOC108989760, LOC108989812, LOC108989858, LOC108989891, LOC108990113, LOC108990191, LOC108990195, LOC108990244, LOC108990273, LOC108990509, LOC108990568, LOC108990830, LOC108990951, LOC108991257, LOC108991375, LOC108991406, LOC108991672, LOC108991700, LOC108991777, LOC108991856, LOC108991862, LOC108992149, LOC108992220, LOC108992364, LOC108992749, LOC108992811, LOC108993222, LOC108993439, LOC108993474, LOC108993486, LOC108993629, LOC108993644, LOC108993967, LOC108994090, LOC108994394, LOC108994430, LOC108994472, LOC108994496, LOC108994674, LOC108994795, LOC108994918, LOC108995175, LOC108995220, LOC108995239, LOC108995355, LOC108995564, LOC108995818, LOC108995846, LOC108995924, LOC108995964, LOC108996012, LOC108996025, LOC108996029, LOC108996335, LOC108996457, LOC108996458, LOC108996645, LOC108997286, LOC108997565, LOC108997817, LOC108997972, LOC108998101, LOC108998261, LOC108998467, LOC108998487, LOC108998792, LOC108998840, LOC108998921, LOC108998953, LOC108999170, LOC108999261, LOC108999396, LOC108999916, LOC109000293, LOC109000359, LOC109000474, LOC109000511, LOC109000692, LOC109001021, LOC109001027, LOC109001149, LOC109001155, LOC109001305, LOC109001658, LOC109001757, LOC109001759, LOC109001862, LOC109001974, LOC109002101, LOC109002102, LOC109002236, LOC109002493, LOC109002513, LOC109002550, LOC109002723, LOC109002750, LOC109002920, LOC109003067, LOC109003095, LOC109003274, LOC109003842, LOC109004072, LOC109004185, LOC109004302, LOC109004303, LOC109004396, LOC109004725, LOC109005134, LOC109005227, LOC109005228, LOC109005507, LOC109005537, LOC109005538, LOC109005587, LOC109005758, LOC109005850, LOC109006073, LOC109006339, LOC109006348, LOC109006403, LOC109006543, LOC109006599, LOC109006664, LOC109006935, LOC109007147, LOC109007220, LOC109007326, LOC109007327, LOC109007452, LOC109007453, LOC109007519, LOC109007544, LOC109007607, LOC109007686, LOC109007719, LOC109007743, LOC109007863, LOC109007885, LOC109008101, LOC109008277, LOC109008872, LOC109008885, LOC109008983, LOC109009219, LOC109009223, LOC109009229, LOC109009434, LOC109009492, LOC109009561, LOC109009642, LOC109010286, LOC109010940, LOC109010944, LOC109010993, LOC109011079, LOC109011099, LOC109011101, LOC109011282, LOC109011946, LOC109012303, LOC109012389, LOC109012475, LOC109013030, LOC109013112, LOC109013188, LOC109013359, LOC109013454, LOC109013607, LOC109014156, LOC109014379, LOC109014750, LOC109015003, LOC109015114, LOC109015654, LOC109016217, LOC109017805, LOC109018409, LOC109018985, LOC109019741, LOC109019931, LOC109019950, LOC109020052, LOC109020067, LOC109020133, LOC109020509, LOC109020549, LOC109020811, LOC109020871, LOC109021143, LOC109021324, LOC109021360, LOC109021627, LOC109021705, LOC109021938, LOC118349236, LOC118349244